(R)-mevalonate degradation in Lentilactobacillus curieae

Class: Metabolic intermediate metabolism. Proteins placed by automatic annotation (unreviewed entries).

Sub-pathway: (S)-3-hydroxy-3-methylglutaryl-CoA from (R)-mevalonate
Step 1 of 1: hydroxymethylglutaryl-CoA reductase (EC 1.1.1.88). Genes: PL11_007085 (A0A1S6QL72)
  (R)-mevalonate + 2 NAD(+) + CoA = (3S)-3-hydroxy-3-methylglutaryl-CoA + 2 NADH + 2 H(+) [RHEA:14833]
